L-methionine biosynthesis via de novo pathway in Brucella abortus 2308

Class: Amino-acid biosynthesis. Proteins placed by automatic annotation (unreviewed entries).

Sub-pathway: L-homocysteine from O-succinyl-L-homoserine
Step 1 of 1. Genes: metZ (BAB1_0335, Q2YPG9)
  O-succinyl-L-homoserine + hydrogen sulfide = L-homocysteine + succinate [RHEA:27826]

Sub-pathway: L-homoserine from L-aspartate
Step 1 of 3: aspartate kinase (EC 2.7.2.4). Genes: BAB1_1874 (Q2YLN6)
  L-aspartate + ATP = 4-phospho-L-aspartate + ADP [RHEA:23776]
Step 2 of 3: aspartate-semialdehyde dehydrogenase (EC 1.2.1.11). Genes: asd (BAB2_0349, Q2YL55)
  L-aspartate 4-semialdehyde + phosphate + NADP(+) = 4-phospho-L-aspartate + NADPH + H(+) [RHEA:24284]

Sub-pathway: L-methionine from L-homocysteine (MetH route)
Step 1 of 1: methionine synthase (EC 2.1.1.13). Genes: BAB1_0188 (Q2YP51)
  (6S)-5-methyl-5,6,7,8-tetrahydrofolate + L-homocysteine = (6S)-5,6,7,8-tetrahydrofolate + L-methionine [RHEA:11172]

Not placed at a step:
Other members. Genes: BAB1_1293 (Q2YM74)
